Organism: Pyrus bretschneideri
Source: PlantRegMap
Method: promoter scan with the factor's binding motif, no further support

Genes with the motif in their promoter (159):
Pbr038163.1, Pbr012223.1, Pbr037733.1, Pbr005022.1, Pbr007980.1, Pbr021735.1, Pbr023068.1, Pbr002541.1, Pbr028502.1, Pbr021949.1, Pbr007452.1, Pbr032812.1, Pbr002681.1, Pbr041383.1, Pbr030829.1, Pbr024661.1, Pbr033328.1, Pbr035923.1, Pbr004406.1, Pbr034738.1, Pbr031569.1, Pbr005209.1, Pbr009953.1, Pbr037265.1, Pbr012265.1,
Pbr027127.1, Pbr028718.1, Pbr019454.1, Pbr002792.1, Pbr031991.1, Pbr036331.1, Pbr039350.1, Pbr041480.1, Pbr042655.1, Pbr008111.1, Pbr006976.1, Pbr038127.1, Pbr018578.1, Pbr012487.1, Pbr036660.1, Pbr036076.2, Pbr000526.1, Pbr031491.1, Pbr004676.1, Pbr002622.1, Pbr040341.1, Pbr018987.1, Pbr006557.1, Pbr011538.1, Pbr029805.1,
Pbr010229.1, Pbr004445.1, Pbr006838.1, Pbr010574.1, Pbr000622.1, Pbr015938.1, Pbr030931.1, Pbr013115.1, Pbr034143.1, Pbr017193.1, Pbr035191.1, Pbr036612.1, Pbr002135.1, Pbr012729.1, Pbr042395.2, Pbr028829.1, Pbr032811.1, Pbr028936.1, Pbr023828.1, Pbr034221.1, Pbr041414.1, Pbr024713.1, Pbr034016.1, Pbr027339.1, Pbr028230.1,
Pbr028787.1, Pbr023558.1, Pbr016999.1, Pbr034049.1, Pbr017314.1, Pbr012452.1, Pbr011151.1, Pbr011372.1, Pbr003951.2, Pbr038565.1, Pbr024149.1, Pbr011943.1, Pbr003218.1, Pbr015932.1, Pbr007673.1, Pbr002733.1, Pbr038707.1, Pbr025236.1, Pbr027977.1, Pbr013657.1, Pbr038629.1, Pbr032585.3, Pbr004189.1, Pbr010084.1, Pbr033909.1,
Pbr024482.1, Pbr009936.1, Pbr026915.1, Pbr011624.1, Pbr038206.1, Pbr008714.1, Pbr035223.1, Pbr005813.1, Pbr008326.1, Pbr042223.1, Pbr029039.1, Pbr040277.1, Pbr033971.1, Pbr029615.1, Pbr006837.1, Pbr021651.1, Pbr007608.1, Pbr010873.1, Pbr034385.1, Pbr029808.1, Pbr018194.1, Pbr033945.1, Pbr042885.1, Pbr015173.1, Pbr035017.1,
Pbr042773.1, Pbr003575.1, Pbr026651.1, Pbr028153.1, Pbr027818.1, Pbr013079.1, Pbr021412.1, Pbr042868.1, Pbr041172.1, Pbr029122.1, Pbr024523.1, Pbr039766.1, Pbr001393.3, Pbr038591.1, Pbr022202.1, Pbr026749.1, Pbr002795.1, Pbr017199.1, Pbr001843.1, Pbr028527.1, Pbr003950.1, Pbr005341.1, Pbr040066.1, Pbr039260.1, Pbr036448.1,
Pbr040757.1, Pbr014410.1, Pbr041474.1, Pbr032791.1, Pbr026625.1, Pbr008509.1, Pbr040741.1, Pbr042678.1, Pbr039110.1

Regulon: Pbr009953.1 targets
